L-valine biosynthesis in Acidithiobacillus ferrooxidans

Class: Amino-acid biosynthesis. Proteins placed by automatic annotation (unreviewed entries).

Sub-pathway: L-valine from pyruvate
Step 1 of 4: acetolactate synthase (EC 2.2.1.6). Genes: A4H96_07315 (A0A179BJ66), A4H96_00540 (A0A179BPP5), A4H96_00545 (A0A179BQ18), ilvB (DN052_08235, A0A2W1K3V4), DN052_03910 (A0A2W1KK98), ilvB (DN052_03915, A0A2W1KSK4)
  2 pyruvate + H(+) = (2S)-2-acetolactate + CO2 [RHEA:25249]
Step 2 of 4: ketol-acid reductoisomerase (NADP(+)) (EC 1.1.1.86); ketol-acid reductoisomerase [NAD(P)(+)] (EC 1.1.1.383). Genes: ilvC (A4H96_00535, A0A179BNS2), ilvC (DN052_03905, A0A2W1K5H2)
  (2R)-2,3-dihydroxy-3-methylbutanoate + NADP(+) = (2S)-2-acetolactate + NADPH + H(+) [RHEA:22068]
  (2R,3R)-2,3-dihydroxy-3-methylpentanoate + NADP(+) = (S)-2-ethyl-2-hydroxy-3-oxobutanoate + NADPH + H(+) [RHEA:13493]
Step 3 of 4: dihydroxy-acid dehydratase (EC 4.2.1.9). Genes: ilvD (A4H96_11295, A0A179BA92), ilvD (A4H96_06400, A0A179BIY7), ilvD (DN052_07820, A0A2W1KHF2), ilvD (DN052_04350, A0A2W1KKA0)
  (2R,3R)-2,3-dihydroxy-3-methylpentanoate = (S)-3-methyl-2-oxopentanoate + H2O [RHEA:27694]
  (2R)-2,3-dihydroxy-3-methylbutanoate = 3-methyl-2-oxobutanoate + H2O [RHEA:24809]
Step 4 of 4: branched-chain-amino-acid transaminase (EC 2.6.1.42). Genes: ilvE (A0A1S6GPL7)
  L-leucine + 2-oxoglutarate = 4-methyl-2-oxopentanoate + L-glutamate [RHEA:18321]
  L-valine + 2-oxoglutarate = 3-methyl-2-oxobutanoate + L-glutamate [RHEA:24813]
  L-isoleucine + 2-oxoglutarate = (S)-3-methyl-2-oxopentanoate + L-glutamate [RHEA:24801]
Step 4 of 4: branched-chain-amino-acid transaminase (EC 2.6.1.42). Genes: ilvE (A4H96_09450, A0A179BFF6)
  L-isoleucine + 2-oxoglutarate = (S)-3-methyl-2-oxopentanoate + L-glutamate [RHEA:24801]
  L-valine + 2-oxoglutarate = 3-methyl-2-oxobutanoate + L-glutamate [RHEA:24813]
  L-leucine + 2-oxoglutarate = 4-methyl-2-oxopentanoate + L-glutamate [RHEA:18321]

Not placed at a step:
Other members. Genes: ilvE (DN052_05545, A0A2W1K663)
